A KEGG organism pathway
Organism: Sellimonas intestinalis (Prokaryotes > Bacteria > Clostridia > Sellimonas)
The steps and any description are KEGG's general ones. This genome's genes are matched to them by orthology.

Interactions and regulation (reference wiring, genes placed by orthology)
vanR induces expression of K5I26_02920 [vanY].

Genes
vanR (K5I26_02880): VanR-ABDEGLN family response regulator transcription factor [K18349]
vanR (K5I26_04905): VanR-ABDEGLN family response regulator transcription factor [K18349]
K5I26_05220: D-alanine--D-alanine ligase [K01921; EC 6.3.2.4]
alr (K5I26_12420): alanine racemase [K01775; EC 5.1.1.1]
K5I26_05215: UDP-N-acetylmuramoyl-tripeptide--D-alanyl-D-alanine ligase [K01929; EC 6.3.2.10]
mraY (K5I26_09225): phospho-N-acetylmuramoyl-pentapeptide-transferase [K01000; EC 2.7.8.13]
K5I26_04030: undecaprenyldiphospho-muramoylpentapeptide beta-N-acetylglucosaminyltransferase [K02563; EC 2.4.1.227]
K5I26_02920: M15 family metallopeptidase [K07260; EC 3.4.17.14]

Name of this pathway: Vancomycin resistance - Sellimonas intestinalis
KEGG pathway sint01502
Class: Human Diseases > Drug resistance: antimicrobial
